Pag.A06G000420.1.v3.1
Organism: Populus alba x Populus glandulosa

Ligands in cell-cell communication lists:
- Pag.A05G002402.1.v3.1: listed by PlantPhoneDB; from orthologs
- Pag.A05G002402.2.v3.1: listed by PlantPhoneDB; from orthologs
- Pag.A05G002636.1.v3.1: listed by PlantPhoneDB; from orthologs
- Pag.A05G002636.2.v3.1: listed by PlantPhoneDB; from orthologs
- Pag.A10G001593.7.v3.1: listed by PlantPhoneDB; from orthologs
- Pag.B05G002383.1.v3.1: listed by PlantPhoneDB; from orthologs
- Pag.B05G002383.2.v3.1: listed by PlantPhoneDB; from orthologs
- Pag.B10G001354.1.v3.1: listed by PlantPhoneDB; from orthologs
- Pag.B14G001416.1.v3.1: listed by PlantPhoneDB; from orthologs